Tyrosine metabolism - Desulfobacter hydrogenophilus
KEGG pathway dhg00350
Organism: Desulfobacter hydrogenophilus (Prokaryotes > Bacteria > Thermodesulfobacteriota > Desulfobacter)
The steps and any description are KEGG's general ones. This genome's genes are matched to them by orthology.
Only part of this genome's gene assignments is listed here.
Class: Metabolism > Amino acid metabolism

## Reactions
* L-Tyrosine <=> 3-(4-Hydroxyphenyl)pyruvate. L-Tyrosine + 2-Oxoglutarate <=> 3-(4-Hydroxyphenyl)pyruvate + L-Glutamate (R00734, EC 2.6.1.1, 2.6.1.9). Catalysed by histidinol-phosphate aminotransferase: EYB58_16625; aspartate aminotransferase: EYB58_04665.
* Succinate semialdehyde => Succinate. Succinate semialdehyde + NAD+ + H2O <=> Succinate + NADH + H+ (R00713, EC 1.2.1.16). Catalysed by succinate-semialdehyde dehydrogenase / glutarate-semialdehyde dehydrogenase: EYB58_10995.
* Succinate semialdehyde => Succinate. Succinate semialdehyde + NADP+ + H2O <=> Succinate + NADPH + H+ (R00714, EC 1.2.1.16, 1.2.1.79). Catalysed by succinate-semialdehyde dehydrogenase / glutarate-semialdehyde dehydrogenase: EYB58_10995.
* 3,4-Dihydroxyphenylethyleneglycol <=> 3,4-Dihydroxymandelaldehyde. 3,4-Dihydroxyphenylethyleneglycol + NAD+ <=> 3,4-Dihydroxymandelaldehyde + NADH + H+ (R04880, EC 1.1.1.1). Catalysed by alcohol dehydrogenase, propanol-preferring: EYB58_08285; alcohol dehydrogenase: EYB58_21200.
